Protein biosynthesis > ribosome biogenesis > large ribosomal subunit (LSU) > LSU proteome > component RPL23
Vanilla planifolia, MapMan bin assignment (PLAZA 5.0)

Identifier: 17.1.2.1.23
Parent bin: Protein biosynthesis > ribosome biogenesis > large ribosomal subunit (LSU) > LSU proteome

Genes assigned to this bin (1):
- HPP92_020776
